# Chromatin organisation > post-translational histone modification > histone lysine methylation > COMPASS histone trimethylation complex

Organism: Oryza brachyantha
Source: MapMan bin assignment (PLAZA 5.0)

Chromatin organisation > post-translational histone modification > histone lysine methylation > COMPASS histone trimethylation complex > component ASH2 (2):
OB11G12270 OB12G12760

Chromatin organisation > post-translational histone modification > histone lysine methylation > COMPASS histone trimethylation complex > component RBL (1):
LOC102714160

Chromatin organisation > post-translational histone modification > histone lysine methylation > COMPASS histone trimethylation complex > component WDR5 (2):
- LOC102722754 (COMPASS-like H3K4 histone methylase component WDR5A)
- LOC102702868 (COMPASS-like H3K4 histone methylase component WDR5B)

Chromatin organisation > post-translational histone modification > histone lysine methylation > COMPASS histone trimethylation complex > auxiliary component S2Lb (1):
- LOC102721750 (protein ANTHESIS POMOTING FACTOR 1)

Identifier: 12.3.3.1
Parent bin: Chromatin organisation > post-translational histone modification > histone lysine methylation
Child terms with annotated genes: Chromatin organisation > post-translational histone modification > histone lysine methylation > COMPASS histone trimethylation complex > component ASH2 (2); Chromatin organisation > post-translational histone modification > histone lysine methylation > COMPASS histone trimethylation complex > component RBL (1); Chromatin organisation > post-translational histone modification > histone lysine methylation > COMPASS histone trimethylation complex > component WDR5 (2); Chromatin organisation > post-translational histone modification > histone lysine methylation > COMPASS histone trimethylation complex > auxiliary component S2Lb (1)
